# Cytoskeleton organisation > microtubular network > microtubule dynamics > microtubule (MT) plus-end-tracking > MT plus-end-tracking protein (SPR1)

Organism: Zea mays
Source: MapMan bin assignment (PLAZA 5.0)

Genes assigned to this bin (7):
LOC100283951, LOC100193571, LOC100282364, Zm00001eb020110, Zm00001eb131400, LOC100281623, Zm00001eb341480

Identifier: 20.1.5.1.3
Parent bin: Cytoskeleton organisation > microtubular network > microtubule dynamics > microtubule (MT) plus-end-tracking
